(S)-3-hydroxy-3-methylglutaryl-CoA degradation in Acromyrmex echinatior

Class: Metabolic intermediate metabolism. Proteins placed by automatic annotation (unreviewed entries).

Sub-pathway: acetoacetate from (S)-3-hydroxy-3-methylglutaryl-CoA
Step 1 of 1: hydroxymethylglutaryl-CoA lyase (EC 4.1.3.4). Genes: G5I_01777 (F4W8J6)
  (3S)-3-hydroxy-3-methylglutaryl-CoA = acetoacetate + acetyl-CoA [RHEA:24404]
